Organism: Triticum dicoccoides
Source: MapMan bin assignment (PLAZA 5.0)

Sensing and signalling (16):
- LOC119286477 (DNA topoisomerase 2-binding protein 1-A-like)
- LOC119291033 (cell cycle checkpoint protein RAD17-like)
- LOC119295293 (DNA topoisomerase 2-binding protein 1-A-like)
- LOC119296135 (cell cycle checkpoint control protein RAD9B-like)
- LOC119340429
- LOC119359711 (uncharacterized LOC119359711)
- LOC119364928 (uncharacterized LOC119364928)
- TRIDC4AG010340
- TRIDC4AG062310
- TRIDC4AG062340
- TRIDC6AG011040
- TRIDC6BG015850
- TRIDC7AG007500
- TRIDC7AG007540
- TRIDC7AG026230
- TRIDC7AG075750

Crosslink (DPC) repair (4):
LOC119363441, TRIDC7AG018980, LOC119340828, LOC119354279

Repair polymerase activities (10):
- LOC119340386 (DNA repair protein REV1-like)
- LOC119329228 (DNA polymerase zeta processivity subunit-like)
- LOC119348901 (helicase and polymerase-containing protein TEBICHI-like)
- TRIDC1AG048070
- TRIDC2AG014110
- LOC119269042 (DNA polymerase eta-like)
- LOC119277038 (DNA polymerase eta-like)
- TRIDC2BG017080
- TRIDC4AG037030
- LOC119330964 (DNA repair protein REV1-like)

Homologous recombination repair (62):
LOC119267753, LOC119268630, LOC119269195, LOC119275626, LOC119276501, LOC119277191, LOC119278514, LOC119286446, LOC119289239, LOC119299449, LOC119299747, LOC119300890, LOC119308399, LOC119308618, LOC119324906, LOC119329433, LOC119330646, LOC119337209, LOC119341735, LOC119348946, LOC119349536, LOC119350604, LOC119355882, LOC119356934, LOC119359074,
LOC119359355, LOC119363780, LOC119365023, LOC119366163, LOC119366179, LOC119367428, TRIDC1AG007990, TRIDC1AG024680, TRIDC1AG045340, TRIDC1AG058360, TRIDC1AG065290, TRIDC1BG010130, TRIDC1BG029790, TRIDC1BG051250, TRIDC1BG061360, TRIDC1BG074570, TRIDC2AG046320, TRIDC2BG049240, TRIDC3AG015450, TRIDC3AG054740, TRIDC3BG020200, TRIDC3BG061310, TRIDC4AG037430, TRIDC4AG056670, TRIDC5BG013990,
TRIDC6AG023810, TRIDC6AG032970, TRIDC6BG009180, TRIDC6BG029160, TRIDC6BG039350, TRIDC7AG012130, TRIDC7AG047070, TRIDC7AG053670, TRIDC7AG056010, TRIDC7BG038710, TRIDC7BG040640, TRIDC7BG046360

Nonhomologous end-joining (NHEJ) repair (10):
- LOC119275693 (ATP-dependent DNA helicase 2 subunit KU70-like)
- LOC119286223 (protein ADP-ribosyltransferase PARP3-like)
- LOC119287285 (ATP-dependent DNA helicase 2 subunit KU80-like)
- LOC119299197 (ATP-dependent DNA helicase 2 subunit KU70-like)
- LOC119307433 (ATP-dependent DNA helicase 2 subunit KU70)
- LOC119309419 (protein ADP-ribosyltransferase PARP3-like)
- TRIDC2BG001130
- TRIDC5AG055670
- TRIDC5BG059670
- TRIDC5BG082680

Base excision repair (33):
- LOC119361754 (formamidopyrimidine-DNA glycosylase-like)
- LOC119268915 (polynucleotide 3'-phosphatase ZDP-like)
- LOC119277288 (DNA-(apurinic or apyrimidinic site) endonuclease, chloroplastic-like)
- TRIDC4BG012870
- TRIDC5BG076560
- TRIDC4AG053600
- LOC119269291 (DNA-(apurinic or apyrimidinic site) endonuclease, chloroplastic-like)
- LOC119301148 (protein ROS1A-like)
- LOC119281383 (protein ROS1C-like)
- LOC119286569 (DNA-(apurinic or apyrimidinic site) endonuclease-like)
- LOC119349130 (protein ROS1C-like)
- LOC119357066 (uracil-DNA glycosylase, mitochondrial-like)
- TRIDC3AG008970
- LOC119352729 (formamidopyrimidine-DNA glycosylase-like)
- TRIDC1BG030750
- LOC119311334 (DNA-(apurinic or apyrimidinic site) endonuclease 2-like)
- LOC119308682 (protein ROS1A-like)
- TRIDC5AG048370
- LOC119269290 (DNA-(apurinic or apyrimidinic site) endonuclease, chloroplastic-like)
- TRIDC1AG026200
- TRIDC3BG046640
- LOC119287805 (DNA-repair protein XRCC1-like)
- LOC119286614 (endonuclease III homolog 1, chloroplastic-like)
- LOC119268715 (flap endonuclease 1-A-like)
- TRIDC3BG053740
- TRIDC1AG053140
- TRIDC7BG068890
- LOC119295197 (DNA-(apurinic or apyrimidinic site) endonuclease-like)
- LOC119331481 (DNA-repair protein XRCC1-like)
- LOC119349230 (flap endonuclease 1-A-like)
- TRIDC6BG056560
- TRIDC3BG012590
- LOC119366327 (uracil-DNA glycosylase, mitochondrial-like)

Nucleotide excision repair (54):
TRIDC1BG003450, LOC119314823, TRIDC3BG013530, TRIDC1AG012590, TRIDC2BG055810, TRIDC3BG035940, LOC119277140, TRIDC3AG066290, LOC119353777, TRIDC1BG003520, LOC119341901, LOC119277668, TRIDC1BG015400, TRIDC5BG019640, TRIDC7BG033430, LOC119329882, TRIDC3BG074930, TRIDC4BG010450, TRIDC3AG006370, TRIDC3AG059110, LOC119340097, TRIDC1BG073390, TRIDC1AG064150, TRIDC5AG016510, LOC119267022,
LOC119276705, LOC119278066, LOC119322095, LOC119366428, LOC119286733, LOC119291306, LOC119269652, TRIDC4BG028570, TRIDC1BG033310, LOC119268266, TRIDC2AG034050, LOC119268761, LOC119284843, TRIDC4AG025240, TRIDC2BG039010, LOC119332565, TRIDC3BG075140, LOC119336170, LOC119362960, TRIDC2AG078440, TRIDC7AG042280, TRIDC3BG008520, TRIDC1AG027620, TRIDC3AG066120, TRIDC3BG066460,
LOC119338366, LOC119269154, TRIDC2AG052760, TRIDC1AG002770

Mismatch repair (12):
- LOC119267018 (DNA mismatch repair protein MSH2)
- LOC119267297 (DNA mismatch repair protein MSH7-like)
- LOC119278759 (DNA mismatch repair protein MLH1-like)
- LOC119299529 (DNA mismatch repair protein MSH6-like)
- LOC119309570 (DNA mismatch repair protein MSH6-like)
- LOC119330353 (DNA mismatch repair protein MLH1-like)
- LOC119330781 (DNA mismatch repair protein MSH2-like)
- TRIDC2BG054530
- TRIDC3BG019140
- TRIDC3BG081560
- TRIDC6AG031240
- TRIDC6BG038340

Interstrand crosslink (ICL) repair (4):
TRIDC2BG044950, LOC119311518, LOC119355033, LOC119302829

Photoreactivation (4):
TRIDC7BG025970, TRIDC7AG035020, TRIDC6BG032050, TRIDC6AG025800

MapMan bin: DNA damage response
Identifier: 14
Child terms with annotated genes: DNA damage response > DNA damage sensing and signalling (16); DNA damage response > DNA-protein crosslink (DPC) repair (4); DNA damage response > DNA repair polymerase activities (10); DNA damage response > homologous recombination repair (HR) (62); DNA damage response > nonhomologous end-joining (NHEJ) repair (10); DNA damage response > base excision repair (BER) (33); DNA damage response > nucleotide excision repair (NER) (54); DNA damage response > mismatch repair (MMR) (12); DNA damage response > interstrand crosslink (ICL) repair (4); DNA damage response > photoreactivation (4)
